# Propanoate metabolism - Rathayibacter tanaceti
KEGG pathway rte00640
Organism: Rathayibacter tanaceti (Prokaryotes > Bacteria > Actinomycetota > Rathayibacter)
Projected from a reference pathway through KEGG orthologs, so not all of it need apply to this organism.
Only part of this genome's gene assignments is listed here.
Class: Metabolism > Carbohydrate metabolism

## Reactions
  3-Oxopropanoate => Acetyl-CoA. 3-Oxopropanoate + CoA + NAD+ <=> Acetyl-CoA + CO2 + NADH + H+ (R00705, EC 1.2.1.18, 1.2.1.27). Catalysed by malonate-semialdehyde dehydrogenase (acetylating) / methylmalonate-semialdehyde dehydrogenase: mmsA (GSU10_03565).
  3-Oxopropanoate => Acetyl-CoA. 3-Oxopropanoate + CoA + NADP+ <=> Acetyl-CoA + CO2 + NADPH + H+ (R00706, EC 1.2.1.18). Catalysed by malonate-semialdehyde dehydrogenase (acetylating) / methylmalonate-semialdehyde dehydrogenase: mmsA.
  Propanoyl-CoA => (S)-Methylmalonyl-CoA. ATP + Propanoyl-CoA + HCO3- <=> ADP + Orthophosphate + (S)-Methylmalonyl-CoA (R01859, EC 6.4.1.3). Catalysed by acetyl-CoA/propionyl-CoA/long-chain acyl-CoA carboxylase, biotin carboxylase, biotin carboxyl carrier protein: GSU10_10595; propionyl-CoA/long-chain acyl-CoA carboxylase carboxyl transferase subunit: GSU10_10555.
  Oxaloacetate + Propanoyl-CoA <=> 2-Methylcitrate. 2-Methylcitrate + CoA <=> Propanoyl-CoA + Oxaloacetate + H2O (R00931, EC 2.3.3.5). Catalysed by 2-methylcitrate synthase: GSU10_07950.
  (Z)-But-2-ene-1,2,3-tricarboxylate <=> (2S,3R)-3-Hydroxybutane-1,2,3-tricarboxylate. (2S,3R)-3-Hydroxybutane-1,2,3-tricarboxylate <=> (Z)-But-2-ene-1,2,3-tricarboxylate + H2O (R04425, EC 4.2.1.99). Catalysed by aconitate hydratase A / 2-methylisocitrate dehydratase: acnA (GSU10_07615).
  (2S,3R)-3-Hydroxybutane-1,2,3-tricarboxylate <=> Succinate. (2S,3R)-3-Hydroxybutane-1,2,3-tricarboxylate <=> Pyruvate + Succinate (R00409, EC 4.1.3.30). Catalysed by methylisocitrate lyase: prpB (GSU10_07955).
  Propanoyl-CoA <=> Propionyladenylate. Propionyladenylate + CoA <=> AMP + Propanoyl-CoA (R00926, EC 6.2.1.1). Catalysed by acetyl-CoA synthetase: acs (GSU10_00590), acs (GSU10_04145), GSU10_14790.
  Propionyladenylate <=> Propanoate. ATP + Propanoate <=> Diphosphate + Propionyladenylate (R01354, EC 6.2.1.1). Catalysed by acetyl-CoA synthetase: acs, GSU10_14790.
  Propanoyl phosphate <=> Propanoyl-CoA. Propanoyl-CoA + Orthophosphate <=> Propanoyl phosphate + CoA (R00921, EC 2.3.1.8). Catalysed by phosphate acetyltransferase: GSU10_03990.
  Thiamin diphosphate + 2-Oxobutanoate => 2-(alpha-Hydroxypropyl)thiamine diphosphate. 2-Oxobutanoate + Thiamin diphosphate <=> 2-(alpha-Hydroxypropyl)thiamine diphosphate + CO2 (R10996, EC 1.2.4.4). Catalysed by 2-oxoisovalerate dehydrogenase E1 component subunit beta: GSU10_13680.
  2-(alpha-Hydroxypropyl)thiamine diphosphate + Enzyme N6-(lipoyl)lysine <=> Enzyme N6-(S-propyldihydrolipoyl)lysine + Thiamin diphosphate (R10997, EC 1.2.4.4). Catalysed by 2-oxoisovalerate dehydrogenase E1 component subunit beta: GSU10_13680.
  Enzyme N6-(dihydrolipoyl)lysine => Enzyme N6-(lipoyl)lysine. Enzyme N6-(dihydrolipoyl)lysine + NAD+ <=> Enzyme N6-(lipoyl)lysine + NADH + H+ (R07618, EC 1.8.1.4). Catalysed by dihydrolipoyl dehydrogenase: lpdA (GSU10_00615), lpdA (GSU10_07700).
  Propanoate <=> Propanoyl phosphate. ATP + Propanoate <=> ADP + Propanoyl phosphate (R01353, EC 2.7.2.1). Catalysed by acetate kinase: GSU10_03995.
  Propenoyl-CoA => Propanoyl-CoA. Propanoyl-CoA + NADP+ <=> Propenoyl-CoA + NADPH + H+ (R00919, EC 1.3.1.-). Catalysed by acrylyl-CoA reductase (NADPH): GSU10_12880.
  beta-Alanine <=> 3-Oxopropanoate. beta-Alanine + 2-Oxoglutarate <=> 3-Oxopropanoate + L-Glutamate (R00908, EC 2.6.1.19). Catalysed by 4-aminobutyrate aminotransferase / (S)-3-amino-2-methylpropionate transaminase / 5-aminovalerate transaminase: GSU10_09395, gabT (GSU10_09410).
  Acetyl-CoA => Malonyl-CoA. ATP + Acetyl-CoA + HCO3- <=> ADP + Orthophosphate + Malonyl-CoA (R00742, EC 6.4.1.2). Catalysed by acetyl-CoA/propionyl-CoA/long-chain acyl-CoA carboxylase, biotin carboxylase, biotin carboxyl carrier protein: GSU10_10595.
  (S)-Methylmalonate semialdehyde => Propanoyl-CoA. (S)-Methylmalonate semialdehyde + CoA + NAD+ <=> Propanoyl-CoA + CO2 + NADH + H+ (R00935, EC 1.2.1.27). Catalysed by malonate-semialdehyde dehydrogenase (acetylating) / methylmalonate-semialdehyde dehydrogenase: mmsA.
  Succinate <=> Succinyl-CoA. ATP + Succinate + CoA <=> ADP + Orthophosphate + Succinyl-CoA (R00405, EC 6.2.1.5). Catalysed by succinyl-CoA synthetase alpha subunit: sucD (GSU10_11660); succinyl-CoA synthetase beta subunit: sucC (GSU10_11665).

## Modules complete in this genome
  Methylcitrate cycle (M00982)
